# Glyoxylate and dicarboxylate metabolism - Achromobacter veterisilvae
KEGG pathway avh00630
Organism: Achromobacter veterisilvae (Prokaryotes > Bacteria > Betaproteobacteria > Achromobacter)
Projected from a reference pathway through KEGG orthologs, so not all of it need apply to this organism.
Only part of this genome's gene assignments is listed here.
Class: Metabolism > Carbohydrate metabolism

[Glyoxylate cycle (module M00012, complete in this genome)]
1) Acetyl-CoA + Oxaloacetate <=> Citrate. Citrate + CoA <=> Acetyl-CoA + H2O + Oxaloacetate (R00351, EC 2.3.3.1, 2.3.3.5). Catalysed by citrate synthase: WHX56_20190; 2-methylcitrate synthase: prpC (WHX56_12390).
2) Citrate <=> cis-Aconitate. Citrate <=> cis-Aconitate + H2O (R01325, EC 4.2.1.3). Catalysed by aconitate hydratase 2 / 2-methylisocitrate dehydratase: acnB (WHX56_24940); aconitate hydratase A / 2-methylisocitrate dehydratase: acnA (WHX56_25015), acnA (WHX56_27140), acnA (WHX56_28990).
3) cis-Aconitate <=> Isocitrate. Isocitrate <=> cis-Aconitate + H2O (R01900, EC 4.2.1.3). Catalysed by aconitate hydratase 2 / 2-methylisocitrate dehydratase: acnB; aconitate hydratase A / 2-methylisocitrate dehydratase: acnA.
4) Isocitrate => Glyoxylate. Isocitrate <=> Succinate + Glyoxylate (R00479, EC 4.1.3.1). Catalysed by isocitrate/methylisocitrate lyase: aceA (WHX56_24615).
5) Acetyl-CoA + Glyoxylate <=> (S)-Malate. (S)-Malate + CoA <=> Acetyl-CoA + H2O + Glyoxylate (R00472, EC 2.3.3.9). Catalysed by malate synthase: WHX56_04005.
6) (S)-Malate <=> Oxaloacetate. Reaction R00342.

[Photorespiration (module M00532, partly present)]
1) D-Ribulose 1,5-bisphosphate => 2-Phosphoglycolate + 3-Phospho-D-glycerate. Reaction R03140.
2) 2-Phosphoglycolate => Glycolate. Reaction R01334.
3) Glycolate + Oxygen <=> Glyoxylate + Hydrogen peroxide (R00475, EC 1.1.3.15). Catalysed by glycolate dehydrogenase FAD-binding subunit: glcE (WHX56_13760); glycolate dehydrogenase iron-sulfur subunit: glcF (WHX56_13765).
4) Hydrogen peroxide => Oxygen. 2 Hydrogen peroxide <=> Oxygen + 2 H2O (R00009, EC 1.11.1.6). Catalysed by catalase: WHX56_18645.
5) From the product of step 3: Glyoxylate + L-Glutamate => 2-Oxoglutarate + Glycine. Glycine + 2-Oxoglutarate <=> Glyoxylate + L-Glutamate (R00372, EC 2.6.1.44). Catalysed by alanine-glyoxylate transaminase / serine-glyoxylate transaminase / serine-pyruvate transaminase: WHX56_21455.
- Alternative to step 5: Glyoxylate => Glycine. L-Alanine + Glyoxylate <=> Pyruvate + Glycine (R00369, EC 2.6.1.44). Catalysed by alanine-glyoxylate transaminase / serine-glyoxylate transaminase / serine-pyruvate transaminase: WHX56_21455.
6) Glycine => L-Serine. 5,10-Methylenetetrahydrofolate + Glycine + H2O <=> Tetrahydrofolate + L-Serine (R00945, EC 2.1.2.1). Catalysed by glycine hydroxymethyltransferase: glyA (WHX56_08225).
7) L-Serine + Glyoxylate <=> Hydroxypyruvate + Glycine (R00588, EC 2.6.1.45). Catalysed by alanine-glyoxylate transaminase / serine-glyoxylate transaminase / serine-pyruvate transaminase: WHX56_21455.
8) Hydroxypyruvate => D-Glycerate. Reaction R01388 or R01392.
9) D-Glycerate => 3-Phospho-D-glycerate. Reaction R01514.
10) From the product of step 7: Glycine => Ammonia. Glycine + Tetrahydrofolate + NAD+ <=> 5,10-Methylenetetrahydrofolate + Ammonia + CO2 + NADH + H+ (R01221, EC 1.4.1.27). Catalysed by glycine cleavage system P protein (glycine dehydrogenase): gcvP (WHX56_00060); dihydrolipoyl dehydrogenase: lpdA (WHX56_17345); glycine cleavage system T protein (aminomethyltransferase): gcvT (WHX56_00070); glycine cleavage system H protein: gcvH (WHX56_00065).

[Further reactions]
- Acetyl-CoA => Acetoacetyl-CoA. 2 Acetyl-CoA <=> CoA + Acetoacetyl-CoA (R00238, EC 2.3.1.9). Catalysed by acetyl-CoA C-acetyltransferase: WHX56_16255, WHX56_25370, WHX56_29335.
- Formate <=> CO2. Formate + NAD+ <=> H+ + CO2 + NADH (R00519, EC 1.17.1.9). Catalysed by formate dehydrogenase major subunit: fdnG (WHX56_06555), fdhF (WHX56_28445).
- Glycolate => Glyoxylate. Glycolate + Acceptor <=> Glyoxylate + Reduced acceptor (R00476, EC 1.1.99.14). Catalysed by glycolate dehydrogenase FAD-binding subunit: glcE; glycolate dehydrogenase iron-sulfur subunit: glcF.
- (R,R)-Tartaric acid <=> Oxaloacetate. (R,R)-Tartaric acid <=> Oxaloacetate + H2O (R00339, EC 4.2.1.32). Catalysed by L(+)-tartrate dehydratase alpha subunit: WHX56_01140.
- N-Formylderivatives => Formate. N-Formyl-L-glutamate + H2O <=> Formate + L-Glutamate (R00525, EC 3.5.1.68). Catalysed by N-formylglutamate deformylase: hutG (WHX56_17055), hutG (WHX56_26635).
- N-Formylderivatives => Formate. 10-Formyltetrahydrofolate + H2O <=> Formate + Tetrahydrofolate (R00944, EC 3.5.1.10). Catalysed by formyltetrahydrofolate deformylase: purU (WHX56_09665).
- N-Formylderivatives => Formate. L-Formylkynurenine + H2O <=> Formate + L-Kynurenine (R01959, EC 3.5.1.9). Catalysed by arylformamidase: kynB (WHX56_13110).

[Modules complete in this genome]
- Glyoxylate cycle (M00012)
- Glycine cleavage system (M00621)
